Hexose metabolism in Clostridium uliginosum

Class: Carbohydrate metabolism. Proteins placed by automatic annotation (unreviewed entries).

Member: aldose 1-epimerase (EC 5.1.3.3). Genes: SAMN05421842_10243 (A0A1I1HXG3)
  alpha-D-glucose = beta-D-glucose [RHEA:10264]
